Molybdopterin biosynthesis in Brugia malayi

Class: Cofactor biosynthesis. Proteins placed by automatic annotation (unreviewed entries).

Member: molybdopterin molybdotransferase (EC 2.10.1.1); molybdopterin adenylyltransferase (EC 2.7.7.75). Genes: Bm1_51550 (Bm5625, A0A0K0JJM6)
  adenylyl-molybdopterin + molybdate = Mo-molybdopterin + AMP + H(+) [RHEA:35047]
  molybdopterin + ATP + H(+) = adenylyl-molybdopterin + diphosphate [RHEA:31331]
Other members. Genes: Bm10818 (A0A0K0IPM1)
